Chorismate biosynthesis in Maribacter aquivivus

Class: Metabolic intermediate biosynthesis. Proteins placed by automatic annotation (unreviewed entries).

Sub-pathway: chorismate from D-erythrose 4-phosphate and phosphoenolpyruvate
Step 3 of 7: 3-dehydroquinate dehydratase (EC 4.2.1.10). Genes: aroQ (SAMN04488007_3092, A0A1M6SGN6)
  3-dehydroquinate = 3-dehydroshikimate + H2O [RHEA:21096]
Step 5 of 7: shikimate kinase (EC 2.7.1.71). Genes: aroK (SAMN04488007_3983, A0A1M6VSW9)
  shikimate + ATP = 3-phosphoshikimate + ADP + H(+) [RHEA:13121]
Step 6 of 7: 3-phosphoshikimate 1-carboxyvinyltransferase (EC 2.5.1.19). Genes: aroA (SAMN04488007_3727, A0A1M6UXK8)
  3-phosphoshikimate + phosphoenolpyruvate = 5-O-(1-carboxyvinyl)-3-phosphoshikimate + phosphate [RHEA:21256]
Step 7 of 7: chorismate synthase (EC 4.2.3.5). Genes: aroC (SAMN04488007_2505, A0A1M6QW59)
  5-O-(1-carboxyvinyl)-3-phosphoshikimate = chorismate + phosphate [RHEA:21020]
